UDP-alpha-D-glucuronate biosynthesis in Candidatus Hamiltonella defensa 5AT (Acyrthosiphon pisum)

Class: Nucleotide-sugar biosynthesis. Proteins placed by automatic annotation (unreviewed entries).

Sub-pathway: UDP-alpha-D-glucuronate from UDP-alpha-D-glucose
Step 1 of 1: UDP-glucose 6-dehydrogenase (EC 1.1.1.22). Genes: ugd (HDEF_0538, C4K3Z8)
  UDP-alpha-D-glucose + 2 NAD(+) + H2O = UDP-alpha-D-glucuronate + 2 NADH + 3 H(+) [RHEA:23596]
